Organism: Streptomyces actuosus. Proteins placed by automatic annotation (unreviewed entries).

Sub-pathway: (4-hydroxyphenyl)pyruvate from prephenate (NAD(+) route)
Step 1 of 1: prephenate dehydrogenase (EC 1.3.1.12). Genes: DMT42_07955 (A0A2U9NYF2)
  prephenate + NAD(+) = 3-(4-hydroxyphenyl)pyruvate + CO2 + NADH [RHEA:13869]

Pathway: L-tyrosine biosynthesis (amino-acid biosynthesis) in Streptomyces actuosus.
